Organism: Citrus clementina
Source: MapMan bin assignment (PLAZA 5.0)

Genes assigned to this bin (1):
- LOC18051766 (probable 3-hydroxyisobutyrate dehydrogenase, mitochondrial)

MapMan bin: Amino acid metabolism > degradation > branched-chain amino acid > valine > 3-hydroxyisobutyrate dehydrogenase
Identifier: 4.2.7.6.1
Parent bin: Amino acid metabolism > degradation > branched-chain amino acid > valine
